Sesquiterpenoid and triterpenoid biosynthesis - Phoenix dactylifera (date palm)
KEGG pathway pda00909
Organism: Phoenix dactylifera (date palm) (Eukaryotes > Plants > Monocots > Palm family)
Projected from a reference pathway through KEGG orthologs, so not all of it need apply to this organism.
Class: Metabolism > Metabolism of terpenoids and polyketides

Sesquiterpenoids (C15 terpenoids) are a group of terpenoids consisting of three isoprene units. They are derive from farnesyl diphosphate (FPP) and can be cyclized to produce various skeletal structures. Sesquiterpenoid biosynthesis begins with the loss of diphosphate from FPP under the action of sesquiterpene synthesis enzymes, generating an allylic cation that is highly susceptible to intramolecular attacks. Cyclization of the farnesyl cation may take place onto either of the remaining double bonds with the result that 6-, 10-, or 11-membered rings may be formed. Many sesquiterpenoids have been isolated from plants, fungi, marine organisms, and Streptomyces species. This map shows a few examples of acyclic and cyclic sesquiterpenoids.

Reactions:
  trans,trans-Farnesyl diphosphate => Presqualene diphosphate. 2 trans,trans-Farnesyl diphosphate <=> Diphosphate + Presqualene diphosphate (R00702, EC 2.5.1.21). Catalysed by farnesyl-diphosphate farnesyltransferase: 103712070, 103711437.
  Presqualene diphosphate => Squalene. Presqualene diphosphate + NADPH + H+ <=> Diphosphate + Squalene + NADP+ (R02872, EC 2.5.1.21). Catalysed by farnesyl-diphosphate farnesyltransferase: 103712070, 103711437.
  Squalene => (S)-2,3-Epoxysqualene. Squalene + Oxygen + [Reduced NADPH---hemoprotein reductase] <=> (S)-2,3-Epoxysqualene + [Oxidized NADPH---hemoprotein reductase] + H2O (R02874, EC 1.14.14.17). Catalysed by squalene monooxygenase: 103707523, 103713674.
  trans,trans-Farnesyl diphosphate => (-)-Germacrene D. trans,trans-Farnesyl diphosphate <=> (-)-Germacrene D + Diphosphate (R07648, EC 4.2.3.75). Catalysed by (-)-germacrene D synthase: 103714132.
  (2E,6E)-Farnesol => 2-trans,6-trans-Farnesal. (2E,6E)-Farnesol + NAD+ <=> 2-trans,6-trans-Farnesal + NADH + H+ (R10412, EC 1.1.1.354). Catalysed by NAD+-dependent farnesol dehydrogenase: FLDH (103701809).
